One subsystem of 131111.13 (emmamglass/PATHGENN), a genome-scale metabolic model of Schaalia turicensis: 10 reactions and 16 genes.
The model file names no subsystems; reactions are grouped by the subsystem or pathway that their identifiers have in BiGG, VMH, KEGG or MetaCyc, so a group may be only a fragment of its pathway.
Gene identifiers with a prefix, such as amy:ADJ76_00070, appear to be sequence matches in KEGG and can belong to other species.

reaction | equation | compartment | EC | gene rule | PMID
Glycerophosphodiester phosphodiesterase (Glycerophosphoethanolamine) | Glycerophosphoethanolamine + H2O → Glycerol-3-phosphate + Aminoethanol + H+ | cytosol | 3.1.4.2, 3.1.4.46 | amy:ADJ76_00070 or soo:FBF35_03330 | -
CDPdiacylglycerol:sn-glycerol-3-phosphate 3-phosphatidyltransferase | CDP-diacylglycerol + Glycerol-3-phosphate ⇌ Phosphatidylglycerophosphate + CMP + H+ | cytosol | 2.7.8.5 | soo:FBF35_05915 or air:NCTC12972_00568 | -
RXN-6841 | FAD + Glycerol-3-phosphate ⇌ FADH2 + Glycerone-phosphate | cytosol | 1.1.5.3, 1.1.99.5 | acom:CEW83_05775 or soo:FBF35_06265 or soo:FBF35_06260 or soo:FBF35_06270 or tbw:NCTC13354_00765 | -
1.1.1.8-RXN | NAD + Glycerol-3-phosphate ⇌ NADH + H+ + Glycerone-phosphate | cytosol | 1.1.1.8, 1.1.1.94 | soo:FBF35_03830 | -
Glycerol-3-Phosphate Dehydrogenase (Nad(P)+)-(Nadp) | NADP + Glycerol-3-phosphate ⇌ NADPH + H+ + Glycerone-phosphate | cytosol | 1.1.1.94 | soo:FBF35_03830 | -
Sn-Glycero-3-Phosphocholine Glycerophosphohydrolase | Glycerophosphocholine + H2O → Choline + H+ + Glycerol-3-phosphate | cytosol | 3.1.4.2, 3.1.4.46 | amy:ADJ76_00070 or soo:FBF35_03330 | -
CDP-diacylglycerol:choline O-phosphatidyltransferase | Choline + CDP-diacylglycerol ⇌ Lecithin + CMP + H+ | cytosol | 2.7.8.24 | soo:FBF35_09375 | -
cardiolipin synthase | 2 Phosphatidylglycerol ⇌ Cardiolipin + Glycerol | cytosol | 2.7.8.- | soo:FBF35_06910 | -
Phsophatidyl-L-serine carboxy-lyase | ps_BS + H+ ⇌ Phosphatidylethanolamine + CO2 | cytosol | 4.1.1.65 | lst:LSS_02669 or tpar:AV541_04870 or lbl:LBL_1850 | -
CTP:phosphatidate cytidyltransferase | CTP + 1,2-diacyl-sn-glycerol 3-phosphate ⇌ PPi + CDP-diacylglycerol | cytosol | 2.7.7.41 | soo:FBF35_04720 | -

Genes: amy:ADJ76_00070, soo:FBF35_03330, soo:FBF35_05915, air:NCTC12972_00568, acom:CEW83_05775, soo:FBF35_06265, soo:FBF35_06260, soo:FBF35_06270, tbw:NCTC13354_00765, soo:FBF35_09375, soo:FBF35_06910, lst:LSS_02669, tpar:AV541_04870, lbl:LBL_1850, soo:FBF35_03830, soo:FBF35_04720

Subsystem: Glycerophospholipid metabolism